A KEGG organism pathway
Organism: Pseudomonas tritici (Prokaryotes > Bacteria > other Gammaproteobacteria > Pseudomonas)
Derived from the reference map by orthology, which does not show that the pathway is active here.

Reactions:
Urea => CO2. Urea + H2O <=> CO2 + 2 Ammonia (R00131, EC 3.5.1.5). Catalysed by urease subunit alpha: ureC (HU722_0003820); urease subunit beta: HU722_0003825; urease subunit gamma: ureA (HU722_0003840).
Urea => Urea-1-carboxylate. ATP + Urea + HCO3- <=> ADP + Orthophosphate + Urea-1-carboxylate (R00774, EC 6.3.4.6). Catalysed by urea/guanidine carboxylase: HU722_0022925.
Urea => HCO3-. Urea + 2 H2O <=> HCO3- + 2 Ammonia (R13420, EC 3.5.1.5). Catalysed by urease subunit alpha: ureC; urease subunit beta: HU722_0003825; urease subunit gamma: ureA.
ATP + Guanidine + HCO3- <=> ADP + Orthophosphate + Carboxyguanidine (R13626, EC 6.3.4.26). Catalysed by urea/guanidine carboxylase: HU722_0022925.

Name of this pathway: Atrazine degradation - Pseudomonas tritici
KEGG pathway ptrt00791
Class: Metabolism > Xenobiotics biodegradation and metabolism
